Organism: Fragaria vesca

Inferred computationally, by protein orthology, from the curated rice pathway; names of forms and residue numbers follow that pathway's proteins.

Steps in order:

1. Lipid-A-disaccharide synthase
Equation: 2,3-bis(3-hydroxymyristoyl)-beta-D-glucosaminyl 1-phosphate + UDP-2,3-bis(3-hydroxymyristoyl)glucosamine -> lipid A disaccharide + UDP
Location: cytosol
Catalyst: mrna01138.1-v1.0-hybrid, lipid-A-disaccharide synthase activity (EC 2.4.1.182)
Where:
  2,3-bis(3-hydroxymyristoyl)-beta-D-glucosaminyl 1-phosphate = lipid X
  UDP-2,3-bis(3-hydroxymyristoyl)glucosamine = UDP-2,3-bis(3-hydroxytetradecanoyl)-D-glucosamine
  lipid A disaccharide = 2,3,2',3'-tetrakis(3-hydroxytetradecanoyl)-alpha-D-glucosaminyl-1,6-beta-D-glucosamine 1-phosphate
Followed by: step 2

2. Tetraacyldisaccharide 4'-kinase
Equation: lipid A disaccharide + ATP -> lipid IVA + ADP
Location: cytosol
Catalyst: mrna17105.1-v1.0-hybrid, lipid-A 4'-kinase activity (EC 2.7.1.130)

Members (2): mrna01138.1-v1.0-hybrid, mrna17105.1-v1.0-hybrid

These steps make up the pathway: Lipid-A-precursor biosynthesis
Plant Reactome R-FVE-1119323

Parent pathway: Fatty acid and lipid metabolism